signalling > G-proteins;minor CHO metabolism > others;protein > synthesis > ribosome biogenesis > export from nucleus
Chlamydomonas reinhardtii, MapMan bin assignment (MapMan 3, JGI v5.5)

Parent bin: signalling > G-proteins;minor CHO metabolism > others;protein > synthesis > ribosome biogenesis

Genes assigned to this bin (4):
- CHLRE_10g459500v5 (uncharacterized protein)
- CHLRE_12g533050v5 (uncharacterized protein)
- CHLRE_13g577800v5 (uncharacterized protein)
- CHLRE_16g680944v5 (uncharacterized protein)
